A KEGG organism pathway
Organism: Mustela nigripes (black-footed ferret) (Eukaryotes > Animals > Mammals > Carnivora)
Genes are placed on KEGG's reference pathway by orthology. The organism may not use every step.

Reactions
2-Oxo-3-hydroxy-4-phosphobutanoate <=> O-Phospho-4-hydroxy-L-threonine. O-Phospho-4-hydroxy-L-threonine + 2-Oxoglutarate <=> 2-Oxo-3-hydroxy-4-phosphobutanoate + L-Glutamate (R05085, EC 2.6.1.52). Catalysed by phosphoserine aminotransferase: 132001400, PSAT1 (132024786).
Pyridoxine phosphate => Pyridoxal phosphate. Pyridoxine phosphate + Oxygen <=> Hydrogen peroxide + Pyridoxal phosphate (R00278, EC 1.4.3.5). Catalysed by pyridoxamine 5'-phosphate oxidase: PNPO (132003989).
Pyridoxal => Pyridoxal phosphate. ATP + Pyridoxal <=> ADP + Pyridoxal phosphate (R00174, EC 2.7.1.35). Catalysed by pyridoxine kinase: PDXK (132012444).
Pyridoxal phosphate => Pyridoxal. Pyridoxal phosphate + H2O <=> Pyridoxal + Orthophosphate (R00173, EC 3.1.3.74). Catalysed by pyridoxal phosphate phosphatase PHOSPHO2: PHOSPHO2 (132013815).
Pyridoxal => 4-Pyridoxate. Pyridoxal + Oxygen + H2O <=> 4-Pyridoxate + Hydrogen peroxide (R01709, EC 1.2.3.1). Catalysed by aldehyde oxidase: 132012828, 132013436, 132013437.
Pyridoxine <=> Pyridoxal. Pyridoxine + Oxygen <=> Pyridoxal + Hydrogen peroxide (R01711, EC 1.4.3.5). Catalysed by pyridoxamine 5'-phosphate oxidase: PNPO.
Pyridoxine => Pyridoxine phosphate. ATP + Pyridoxine <=> ADP + Pyridoxine phosphate (R01909, EC 2.7.1.35). Catalysed by pyridoxine kinase: PDXK.
Pyridoxine phosphate => Pyridoxine. Pyridoxine + Orthophosphate <=> Pyridoxine phosphate + H2O (R01911, EC 3.1.3.74). Catalysed by pyridoxal phosphate phosphatase PHOSPHO2: PHOSPHO2.
Pyridoxamine phosphate => Pyridoxal phosphate. Pyridoxamine phosphate + H2O + Oxygen <=> Pyridoxal phosphate + Ammonia + Hydrogen peroxide (R00277, EC 1.4.3.5). Catalysed by pyridoxamine 5'-phosphate oxidase: PNPO.
Pyridoxamine <=> Pyridoxal. Pyridoxamine + H2O + Oxygen <=> Pyridoxal + Ammonia + Hydrogen peroxide (R01710, EC 1.4.3.5). Catalysed by pyridoxamine 5'-phosphate oxidase: PNPO.
Pyridoxamine => Pyridoxamine phosphate. ATP + Pyridoxamine <=> ADP + Pyridoxamine phosphate (R02493, EC 2.7.1.35). Catalysed by pyridoxine kinase: PDXK.
Pyridoxamine phosphate => Pyridoxamine. Pyridoxamine + Orthophosphate <=> Pyridoxamine phosphate + H2O (R02494, EC 3.1.3.74). Catalysed by pyridoxal phosphate phosphatase PHOSPHO2: PHOSPHO2.

Compounds on the reference map, across all species
Pyridoxal phosphate; L-Glutamine; D-Ribose 5-phosphate; D-Glyceraldehyde 3-phosphate; Succinate semialdehyde; Pyridoxal; Glycolaldehyde; D-Erythrose 4-phosphate; Pyridoxine; Pyridoxamine; Pyridoxine phosphate; Pyridoxamine phosphate; 4-Pyridoxate; 4-Pyridoxolactone; 2-(Acetamidomethylene)succinate; 3-Hydroxy-2-methylpyridine-5-carboxylate; 4-Phospho-D-erythronate; 2-(Hydroxymethyl)-4-oxobutanoate; 3-Hydroxy-2-methylpyridine-4,5-dicarboxylate; 2-(Hydroxymethyl)-3-(acetamidomethylene)succinate; 3-Hydroxy-4-hydroxymethyl-2-methylpyridine-5-carboxylate; 2-Methyl-3-hydroxy-5-formylpyridine-4-carboxylate; Isopyridoxal; 5-Pyridoxolactone; 2-Oxo-3-hydroxy-4-phosphobutanoate; O-Phospho-4-hydroxy-L-threonine; 4-Hydroxy-L-threonine; 2-Amino-3-oxo-4-phosphonooxybutyrate; 3-Amino-2-oxopropyl phosphate

This pathway is Vitamin B6 metabolism - Mustela nigripes (black-footed ferret).
KEGG pathway mnp00750
Class: Metabolism > Metabolism of cofactors and vitamins

Related pathways
Glycolysis / Gluconeogenesis; Pentose phosphate pathway; Glyoxylate and dicarboxylate metabolism; Butanoate metabolism; Thiamine metabolism
